Organism: Carica papaya
Source: MapMan bin assignment (PLAZA 5.0)

Porphobilinogen synthase (1):
Cpa.g.sc64.96

Porphobilinogen deaminase (1):
Cpa.g.sc43.43

Synthase (1):
Cpa.g.sc64.2

MapMan bin: Coenzyme metabolism > tetrapyrrol biosynthesis > uroporphyrinogen III formation
Identifier: 7.12.2
Parent bin: Coenzyme metabolism > tetrapyrrol biosynthesis
Child terms with annotated genes: Coenzyme metabolism > tetrapyrrol biosynthesis > uroporphyrinogen III formation > porphobilinogen synthase (1); Coenzyme metabolism > tetrapyrrol biosynthesis > uroporphyrinogen III formation > porphobilinogen deaminase (1); Coenzyme metabolism > tetrapyrrol biosynthesis > uroporphyrinogen III formation > uroporphyrinogen III synthase (1)
